Organism: Salvia bowleyana
Source: MapMan bin assignment (PLAZA 5.0)

Genes assigned to this bin (1):
- SalBow1G2748

MapMan bin: Photosynthesis > photophosphorylation > photosystem I > PS-I complex > component PsaN
Identifier: 1.1.4.2.14
Parent bin: Photosynthesis > photophosphorylation > photosystem I > PS-I complex
